Glutamine biosynthesis in Sinirhodobacter HNIBRBA609

Genome GCF_027594485.1 (Alphaproteobacteria); 5 of 6 orthologous groups present.

- GlnA, Glutamine synthetase (COG0174; EC 6.3.1.2): O5O51_RS00440 (WP_218630074.1, 449 aa), O5O51_RS01365 (WP_301654431.1, 459 aa), O5O51_RS05270 (WP_218630252.1, 454 aa), O5O51_RS06790 (WP_218629197.1, 469 aa), O5O51_RS10425 (WP_301653743.1, 438 aa), O5O51_RS10430 (WP_301653744.1, 493 aa), O5O51_RS11285 (WP_301653836.1, 443 aa), O5O51_RS11320 (WP_218628475.1, 455 aa)
  L-glutamate + NH4(+) + ATP = L-glutamine + ADP + phosphate + H(+)
- GltB1, Glutamate synthase domain 1 (COG0067; EC 1.4.1.13): O5O51_RS00160 (WP_260013419.1, 1512 aa)
  2 L-glutamate + NADP(+) = L-glutamine + 2-oxoglutarate + NADPH + H(+)
- GltB2, Glutamate synthase domain 2 (COG0069; EC 1.4.1.13): O5O51_RS00160 (WP_260013419.1, 1512 aa), O5O51_RS07070 (WP_260010874.1, 537 aa)
  2 L-glutamate + NADP(+) = L-glutamine + 2-oxoglutarate + NADPH + H(+)
- GltB3, Glutamate synthase domain 3 (COG0070; EC 1.4.1.13): O5O51_RS00160 (WP_260013419.1, 1512 aa)
  2 L-glutamate + NADP(+) = L-glutamine + 2-oxoglutarate + NADPH + H(+)
- GltD, NADPH-dependent glutamate synthase small chain (COG0493; EC 1.4.1.13): O5O51_RS00170 (WP_301654291.1, 477 aa), O5O51_RS03945 (WP_301654676.1, 445 aa), O5O51_RS13420 (WP_301654038.1, 670 aa), O5O51_RS14270 (WP_301654132.1, 652 aa)
  2 L-glutamate + NADP(+) = L-glutamine + 2-oxoglutarate + NADPH + H(+)
Not found in this genome: GdhA (COG0334)
